L-arginine biosynthesis in Rhodococcus wratislaviensis

Class: Amino-acid biosynthesis. Proteins placed by automatic annotation (unreviewed entries).

Sub-pathway: N(2)-acetyl-L-ornithine from L-glutamate
Step 1 of 4: amino-acid N-acetyltransferase (EC 2.3.1.1); glutamate N-acetyltransferase (EC 2.3.1.35). Genes: argJ (Rhow_006357, A0A402CFM2)
  L-glutamate + acetyl-CoA = N-acetyl-L-glutamate + CoA + H(+) [RHEA:24292]
  N(2)-acetyl-L-ornithine + L-glutamate = N-acetyl-L-glutamate + L-ornithine [RHEA:15349]
Step 2 of 4: acetylglutamate kinase (EC 2.7.2.8). Genes: argB (Rhow_006358, A0A402CFU6)
  N-acetyl-L-glutamate + ATP = N-acetyl-L-glutamyl 5-phosphate + ADP [RHEA:14629]
Step 3 of 4: N-acetyl-gamma-glutamyl-phosphate reductase (EC 1.2.1.38). Genes: argC (Rhow_006356, A0A402CFT8)
  N-acetyl-L-glutamate 5-semialdehyde + phosphate + NADP(+) = N-acetyl-L-glutamyl 5-phosphate + NADPH + H(+) [RHEA:21588]
Step 4 of 4: acetylornithine transaminase (EC 2.6.1.11). Genes: argD (Rhow_006359, A0A402CFQ1)
  N(2)-acetyl-L-ornithine + 2-oxoglutarate = N-acetyl-L-glutamate 5-semialdehyde + L-glutamate [RHEA:18049]

Sub-pathway: carbamoyl phosphate from bicarbonate
Step 1 of 1: carbamoyl-phosphate synthase (glutamine-hydrolyzing) (EC 6.3.5.5). Genes: carA (Rhow_001363, A0A402C3Z5)
  hydrogencarbonate + L-glutamine + 2 ATP + H2O = carbamoyl phosphate + L-glutamate + 2 ADP + phosphate + 2 H(+) [RHEA:18633]
  L-glutamine + H2O = L-glutamate + NH4(+) [RHEA:15889]
Step 1 of 1: carbamoyl-phosphate synthase (glutamine-hydrolyzing) (EC 6.3.5.5); carbamoyl-phosphate synthase (ammonia) (EC 6.3.4.16). Genes: carB (Rhow_001364, A0A402C438)
  hydrogencarbonate + L-glutamine + 2 ATP + H2O = carbamoyl phosphate + L-glutamate + 2 ADP + phosphate + 2 H(+) [RHEA:18633]
  hydrogencarbonate + NH4(+) + 2 ATP = carbamoyl phosphate + 2 ADP + phosphate + 2 H(+) [RHEA:18029]

Sub-pathway: L-arginine from L-ornithine and carbamoyl phosphate
Step 2 of 3: argininosuccinate synthase (EC 6.3.4.5). Genes: argG (Rhow_006362, A0A3D9RG02)
  L-citrulline + L-aspartate + ATP = 2-(N(omega)-L-arginino)succinate + AMP + diphosphate + H(+) [RHEA:10932]
Step 3 of 3: argininosuccinate lyase (EC 4.3.2.1). Genes: argH (Rhow_006363, A0A402CFU1)
  2-(N(omega)-L-arginino)succinate = fumarate + L-arginine [RHEA:24020]

Not placed at a step:
Other members. Genes: argR (Rhow_006361, A0A402CFM3)
